Polyunsaturated fatty acid biosynthesis in Paramormyrops kingsleyae

Class: Lipid metabolism. Proteins placed by automatic annotation (unreviewed entries).

Member: very-long-chain 3-oxoacyl-CoA synthase (EC 2.3.1.199). Genes: ELOVL2 (A0A3B3S121)
  a very-long-chain acyl-CoA + malonyl-CoA + H(+) = a very-long-chain 3-oxoacyl-CoA + CO2 + CoA [RHEA:32727]
Member: very-long-chain 3-oxoacyl-CoA synthase (EC 2.3.1.199). Genes: ELOVL5 (A0A3B3T382)
  a very-long-chain acyl-CoA + malonyl-CoA + H(+) = a very-long-chain 3-oxoacyl-CoA + CO2 + CoA [RHEA:32727]
  (5Z,8Z,11Z,14Z)-eicosatetraenoyl-CoA + malonyl-CoA + H(+) = (7Z,10Z,13Z,16Z)-3-oxodocosatetraenoyl-CoA + CO2 + CoA [RHEA:36475]
  (9Z,12Z)-octadecadienoyl-CoA + malonyl-CoA + H(+) = (11Z,14Z)-3-oxoicosa-11,14-dienoyl-CoA + CO2 + CoA [RHEA:36503]
  (9Z,12Z,15Z)-octadecatrienoyl-CoA + malonyl-CoA + H(+) = (11Z,14Z,17Z)-3-oxoeicosatrienoyl-CoA + CO2 + CoA [RHEA:36523]
  (9Z)-octadecenoyl-CoA + malonyl-CoA + H(+) = 3-oxo-(11Z)-eicosenoyl-CoA + CO2 + CoA [RHEA:36511]
  (9Z)-hexadecenoyl-CoA + malonyl-CoA + H(+) = 3-oxo-(11Z)-octadecenoyl-CoA + CO2 + CoA [RHEA:39675]
  (6Z,9Z,12Z)-octadecatrienoyl-CoA + malonyl-CoA + H(+) = 3-oxo-(8Z,11Z,14Z)-eicosatrienoyl-CoA + CO2 + CoA [RHEA:35379]
  (11Z)-octadecenoyl-CoA + malonyl-CoA + H(+) = 3-oxo-(13Z)-eicosenoyl-CoA + CO2 + CoA [RHEA:39679]
  (6Z,9Z,12Z,15Z)-octadecatetraenoyl-CoA + malonyl-CoA + H(+) = 3-oxo-(8Z,11Z,14Z,17Z)-eicosatetraenoyl-CoA + CO2 + CoA [RHEA:35391]
Member: very-long-chain 3-oxoacyl-CoA synthase (EC 2.3.1.199). Genes: ELOVL5 (A0A3B3T4E5)
  a very-long-chain acyl-CoA + malonyl-CoA + H(+) = a very-long-chain 3-oxoacyl-CoA + CO2 + CoA [RHEA:32727]
  (5Z,8Z,11Z,14Z)-eicosatetraenoyl-CoA + malonyl-CoA + H(+) = (7Z,10Z,13Z,16Z)-3-oxodocosatetraenoyl-CoA + CO2 + CoA [RHEA:36475]
  (9Z,12Z)-octadecadienoyl-CoA + malonyl-CoA + H(+) = (11Z,14Z)-3-oxoicosa-11,14-dienoyl-CoA + CO2 + CoA [RHEA:36503]
  (9Z,12Z,15Z)-octadecatrienoyl-CoA + malonyl-CoA + H(+) = (11Z,14Z,17Z)-3-oxoeicosatrienoyl-CoA + CO2 + CoA [RHEA:36523]
  (9Z)-octadecenoyl-CoA + malonyl-CoA + H(+) = 3-oxo-(11Z)-eicosenoyl-CoA + CO2 + CoA [RHEA:36511]
  (9Z)-hexadecenoyl-CoA + malonyl-CoA + H(+) = 3-oxo-(11Z)-octadecenoyl-CoA + CO2 + CoA [RHEA:39675]
  (6Z,9Z,12Z,15Z)-octadecatetraenoyl-CoA + malonyl-CoA + H(+) = 3-oxo-(8Z,11Z,14Z,17Z)-eicosatetraenoyl-CoA + CO2 + CoA [RHEA:35391]
  (6Z,9Z,12Z)-octadecatrienoyl-CoA + malonyl-CoA + H(+) = 3-oxo-(8Z,11Z,14Z)-eicosatrienoyl-CoA + CO2 + CoA [RHEA:35379]
  (11Z)-octadecenoyl-CoA + malonyl-CoA + H(+) = 3-oxo-(13Z)-eicosenoyl-CoA + CO2 + CoA [RHEA:39679]
Other members. Genes: ENSPKIG00000012250.1 (A0A3B3SPI1), ENSPKIG00000014008.1 (A0A3B3SWU7)
